Organism: Pseudoteredinibacter isoporae. Proteins placed by automatic annotation (unreviewed entries).

Member: ribonucleoside-diphosphate reductase (EC 1.17.4.1). Genes: HNR48_003838 (A0A7X0JWI3), HNR48_003839 (A0A7X0JXV1)
  a 2'-deoxyribonucleoside 5'-diphosphate + [thioredoxin]-disulfide + H2O = a ribonucleoside 5'-diphosphate + [thioredoxin]-dithiol [RHEA:23252]

Pathway: DNA replication (genetic information processing) in Pseudoteredinibacter isoporae.
